Lipoic acid metabolism - Actinomyces gaoshouyii
KEGG pathway actp00785
Organism: Actinomyces gaoshouyii (Prokaryotes > Bacteria > Actinomycetota > Actinomyces)
Derived from the reference map by orthology, which does not show that the pathway is active here.
Class: Metabolism > Metabolism of cofactors and vitamins

## Pyruvate oxidation, pyruvate => acetyl-CoA (module M00307, complete in this genome)
1) Pyruvate + Thiamin diphosphate => 2-(alpha-Hydroxyethyl)thiamine diphosphate. Pyruvate + Thiamin diphosphate <=> 2-(alpha-Hydroxyethyl)thiamine diphosphate + CO2 (R00014, EC 1.2.4.1). Catalysed by pyruvate dehydrogenase E1 component: B6G06_03840.
2) 2-(alpha-Hydroxyethyl)thiamine diphosphate + Enzyme N6-(lipoyl)lysine <=> [Dihydrolipoyllysine-residue acetyltransferase] S-acetyldihydrolipoyllysine + Thiamin diphosphate (R03270, EC 1.2.4.1). Catalysed by pyruvate dehydrogenase E1 component: B6G06_03840.
3) [Dihydrolipoyllysine-residue acetyltransferase] S-acetyldihydrolipoyllysine => Acetyl-CoA + Enzyme N6-(dihydrolipoyl)lysine. Acetyl-CoA + Enzyme N6-(dihydrolipoyl)lysine <=> CoA + [Dihydrolipoyllysine-residue acetyltransferase] S-acetyldihydrolipoyllysine (R02569, EC 2.3.1.12). Catalysed by pyruvate dehydrogenase E2 component (dihydrolipoyllysine-residue acetyltransferase): B6G06_03975.
* Alternative to steps 1-3: Pyruvate => Acetyl-CoA. Pyruvate + CoA + NAD+ <=> Acetyl-CoA + CO2 + NADH + H+ (R00209, EC 1.2.1.104). Catalysed by pyruvate dehydrogenase E1 component: B6G06_03840; dihydrolipoyl dehydrogenase: B6G06_03980; pyruvate dehydrogenase E2 component (dihydrolipoyllysine-residue acetyltransferase): B6G06_03975.
4) Enzyme N6-(dihydrolipoyl)lysine <=> Enzyme N6-(lipoyl)lysine. Enzyme N6-(dihydrolipoyl)lysine + NAD+ <=> Enzyme N6-(lipoyl)lysine + NADH + H+ (R07618, EC 1.8.1.4). Catalysed by dihydrolipoyl dehydrogenase: B6G06_03980.

## Lipoic acid biosynthesis, plants and bacteria, octanoyl-ACP => dihydrolipoyl-E2/H (module M00881, complete in this genome)
1) Octanoyl-[acp] => [Lipoyl-carrier protein E2]-N6-octanoyl-L-lysine. Reaction R12427. No gene is listed for this step.
2) [Lipoyl-carrier protein E2]-N6-octanoyl-L-lysine => Enzyme N6-(dihydrolipoyl)lysine. [Lipoyl-carrier protein E2]-N6-octanoyl-L-lysine + [Fe-S] cluster scaffold protein carrying a [4Fe-4S]2+ cluster + 2 S-Adenosyl-L-methionine + 2 Reduced [2Fe-2S] ferredoxin + 8 H+ <=> Enzyme N6-(dihydrolipoyl)lysine + [Fe-S] cluster scaffold protein + 2 Hydrogen sulfide + 4 Fe2+ + 2 L-Methionine + 2 5'-Deoxyadenosine + 2 Oxidized [2Fe-2S] ferredoxin (R12423, EC 2.8.1.8). Catalysed by lipoyl synthase: B6G06_03960.
3) From the substrate of step 1: Octanoyl-[acp] => [Glycine cleavage system H]-N6-octanoyl-L-lysine. Reaction R12428. No gene is listed for this step.
4) [Glycine cleavage system H]-N6-octanoyl-L-lysine => Dihydrolipoylprotein. [Glycine cleavage system H]-N6-octanoyl-L-lysine + [Fe-S] cluster scaffold protein carrying a [4Fe-4S]2+ cluster + 2 S-Adenosyl-L-methionine + 2 Reduced [2Fe-2S] ferredoxin + 8 H+ <=> Dihydrolipoylprotein + [Fe-S] cluster scaffold protein + 2 Hydrogen sulfide + 4 Fe2+ + 2 L-Methionine + 2 5'-Deoxyadenosine + 2 Oxidized [2Fe-2S] ferredoxin (R12424, EC 2.8.1.8). Catalysed by lipoyl synthase: B6G06_03960.

## Glycine cleavage system (module M00621, partly present)
1) Glycine + Lipoylprotein => [Protein]-S8-aminomethyldihydrolipoyllysine + CO2. Reaction R03425. No gene is listed for this step.
2) [Protein]-S8-aminomethyldihydrolipoyllysine + Tetrahydrofolate <=> Dihydrolipoylprotein + 5,10-Methylenetetrahydrofolate + Ammonia (R04125, EC 2.1.2.10). Catalysed by glycine cleavage system T protein (aminomethyltransferase): B6G06_03055.
3) Dihydrolipoylprotein <=> Lipoylprotein. Dihydrolipoylprotein + NAD+ <=> Lipoylprotein + NADH + H+ (R03815, EC 1.8.1.4). Catalysed by dihydrolipoyl dehydrogenase: B6G06_03980.
4) From the substrate of step 2: Glycine + Tetrahydrofolate => Ammonia + 5,10-Methylenetetrahydrofolate. Glycine + Tetrahydrofolate + NAD+ <=> 5,10-Methylenetetrahydrofolate + Ammonia + CO2 + NADH + H+ (R01221, EC 1.4.1.27). Catalysed by dihydrolipoyl dehydrogenase: B6G06_03980; glycine cleavage system T protein (aminomethyltransferase): B6G06_03055.

## Further reactions
* 2-Oxoglutarate + Thiamin diphosphate => 3-Carboxy-1-hydroxypropyl-ThPP. 2-Oxoglutarate + Thiamin diphosphate <=> 3-Carboxy-1-hydroxypropyl-ThPP + CO2 (R00621, EC 1.2.4.2). Catalysed by multifunctional 2-oxoglutarate metabolism enzyme: B6G06_01980.
* 3-Carboxy-1-hydroxypropyl-ThPP + Enzyme N6-(lipoyl)lysine <=> [Dihydrolipoyllysine-residue succinyltransferase] S-succinyldihydrolipoyllysine + Thiamin diphosphate (R03316, EC 1.2.4.2). Catalysed by multifunctional 2-oxoglutarate metabolism enzyme: B6G06_01980.
* [Dihydrolipoyllysine-residue succinyltransferase] S-succinyldihydrolipoyllysine => Succinyl-CoA + Enzyme N6-(dihydrolipoyl)lysine. Succinyl-CoA + Enzyme N6-(dihydrolipoyl)lysine <=> CoA + [Dihydrolipoyllysine-residue succinyltransferase] S-succinyldihydrolipoyllysine (R02570, EC 2.3.1.61). Catalysed by multifunctional 2-oxoglutarate metabolism enzyme: B6G06_01980.

## Other genes on the map
* B6G06_03965: lipoate-protein ligase

## Modules complete in this genome
* Pyruvate oxidation, pyruvate => acetyl-CoA (M00307)
* Lipoic acid biosynthesis, plants and bacteria, octanoyl-ACP => dihydrolipoyl-E2/H (M00881)
